L-lysine degradation via saccharopine pathway in Varroa destructor

Class: Amino-acid degradation. Proteins placed by automatic annotation (unreviewed entries).

Other members. Genes: LOC111248839 (A0A7M7JV36), LOC111251717 (A0A7M7KQ74)
